EMBL GEMs Leptospira alstonii GWTS 1: Nitrogen metabolism
Organism: Leptospira alstonii GWTS 1
7 reactions and 5 genes.
The model file names no subsystems; reactions are grouped by the subsystem or pathway that their identifiers have in BiGG, VMH, KEGG or MetaCyc, so a group may be only a fragment of its pathway.

1. L-glutamate ferredoxin oxidoreductase (GLMS_syn), EC 1.4.7.1
   2-Oxoglutarate + L-Glutamine + 2 H+ + 2 Reduced ferredoxin -> 2 L-Glutamate + 2 Oxidized ferredoxin  (cytosol)
   Genes: WP_069606711.1

2. Carboxylic acid dissociation (H2CO3D)
   CO2 + H2O <-> Carbonic acid  (cytosol)
   Genes: WP_069606161.1

3. Nitrate reductase (Ubiquinol-8) (NO3R1bpp)
   Ubiquinol-8 [cytosol] + Nitrate [periplasm] -> Ubiquinone-8 [cytosol] + H2O [periplasm] + Nitrite [periplasm]

4. Nitrite Reductase (Ubiquinole-8, periplasm) (NTRIR3pp)
   3 Ubiquinol-8 [cytosol] + 2 H+ [periplasm] + Nitrite [periplasm] -> 3 Ubiquinone-8 [cytosol] + 2 H2O [periplasm] + Ammonium [periplasm]

5. Nitric oxide dioxygenase (NODOx), EC 1.14.12.17
   Nicotinamide adenine dinucleotide - reduced + 2 Nitric oxide + 2 O2 -> H+ + Nicotinamide adenine dinucleotide + 2 Nitrate  (cytosol)
   Genes: WP_069608297.1

6. Ferredoxin-nitrate reductase (NAR_syn), EC 1.7.7.2
   2 H+ + Nitrate + 2 Reduced ferredoxin -> H2O + Nitrite + 2 Oxidized ferredoxin  (cytosol)
   Genes: WP_083244023.1

7. Nitric Oxide reductase (cytochrome b) periplasmic (NORZpp)
   Menaquinol 8 [cytosol] + 2 Nitric oxide [periplasm] -> Menaquinone 8 [cytosol] + H2O [periplasm] + Nitrous oxide [periplasm]
   Genes: WP_069609491.1